Purine salvage in Ktedonosporobacter rubrisoli SCAWS-G2

Genome GCF_004208415.1 (Chloroflexota); 3 of 5 orthologous groups present.

- XapA, Purine nucleoside phosphorylase (COG0005; EC 2.4.2.1): EPA93_RS41170 (WP_242527237.1, 283 aa), EPA93_RS41745 (WP_129893229.1, 291 aa)
- Apt, Adenine/guanine phosphoribosyltransferases (COG0503; EC 2.4.2.7): EPA93_RS25035 (WP_129894647.1, 170 aa), EPA93_RS31115 (WP_129891256.1, 178 aa)
- HptA, Hypoxanthine-guanine phosphoribosyltransferase (COG0634; EC 2.4.2.8): EPA93_RS31355 (WP_129891299.1, 193 aa)
Not found in this genome: DeoD (COG0813), Hpt1 (COG2236)
